Myo-inositol biosynthesis in Aphanomyces stellatus

Class: Polyol metabolism. Proteins placed by automatic annotation (unreviewed entries).

Sub-pathway: myo-inositol from D-glucose 6-phosphate
Step 1 of 2: inositol-3-phosphate synthase (EC 5.5.1.4). Genes: Aste57867_14486 (ASTE57867_14486, A0A485L391)
  D-glucose 6-phosphate = 1D-myo-inositol 3-phosphate [RHEA:10716]
Step 2 of 2: inositol-phosphate phosphatase (EC 3.1.3.25). Genes: Aste57867_21468 (ASTE57867_21468, A0A485LHJ5)
  a myo-inositol phosphate + H2O = myo-inositol + phosphate [RHEA:24056]
